Path2Models BMID000000141163: Cyanoamino acid metabolism
Organism: Serratia plymuthica (strain AS9)
10 reactions and 10 genes.
The model assigns no subsystems; reactions are grouped by the KEGG pathway of their KEGG reaction, so a group may be only a fragment of its pathway. Arrows are two-way because the pipeline did not curate directions.

- (6R)-5,10-methylenetetrahydrofolate + H2O + glycine <=> L-serine + (6S)-5,6,7,8-tetrahydrofolate in the intracellular. 5,10-Methylenetetrahydrofolate:glycine hydroxymethyltransferase (EC 2.1.2.1), encoded by glyA or gcvT. KEGG R00945.
- H2O + gamma-Glutamyl-beta-cyanoalanine <=> H(+) + 3-cyano-L-alaninate + L-glutamate in the intracellular. (5-Glutamyl)-peptide:amino-acid 5-glutamyltransferase (EC 2.3.2.2), encoded by SERAS9_RS04380 or ggt. KEGG R03970.
- H2O + gamma-glutamyl-beta-aminopropiononitrile <=> β-aminopropionitrile + L-glutamate in the intracellular. gamma-Glutamyl-beta-aminopropiononitrile amidohydrolase (EC 2.3.2.2), encoded by SERAS9_RS04380 or ggt. KEGG R03971.
- H2O + linamarin <=> beta-D-glucose + 2-hydroxy-2-methylpropanenitrile in the intracellular. RXN-5341.c (EC 3.2.1.21), encoded by bglX. KEGG R10040.
- beta-D-glucose + (2R)-2-hydroxy-2-methylbutanenitrile <=> lotaustralin + H2O in the intracellular. RXN-9674.c (EC 3.2.1.21), encoded by bglX. KEGG R10039.
- H2O + dhurrin <=> beta-D-glucose + (S)-4-hydroxymandelonitrile in the intracellular. RXN-9588.c (EC 3.2.1.-, 3.2.1.21), encoded by bglX. KEGG R10035.
- H2O + (R)-amygdalin <=> (R)-prunasin + D-glucopyranose in the intracellular. amygdalin beta-glucosidase (EC 3.2.1.117, 3.2.1.21), encoded by bglX. KEGG R02985.
- H2O + (R)-prunasin <=> mandelonitrile + D-glucopyranose in the intracellular. (R)-Prunasin beta-D-glucohydrolase (EC 3.2.1.118, 3.2.1.21), encoded by bglX. KEGG R02558.
- H(+) + diphosphate(3-) + AMP + L-asparagine zwitterion <=> NH4(+) + ATP + L-aspartate(1-) in the intracellular. L-aspartate:ammonia ligase (AMP-forming) (EC 6.3.1.1, 6.3.5.4), encoded by asnA or asnB or ansB or SERAS9_RS12345 or ansA. KEGG R00483.
- NH4(+) + L-aspartate(1-) <=> L-asparagine zwitterion + H2O in the intracellular. L-Asparagine amidohydrolase (EC 3.5.1.1, 3.5.1.38, 3.5.5.4), encoded by ansB or SERAS9_RS12345 or ansA or asnB or asnA. KEGG R00485.